Isoleucine biosynthesis from threonine

Organism: Corchorus capsularis
Source: Plant Reactome R-CCP-1119460; GO: L-isoleucine biosynthetic process (GO:1901705)

Inferred computationally, by protein orthology, from the curated rice pathway; names of forms and residue numbers follow that pathway's proteins.

Parent pathway: Amino acid biosynthesis

Steps in order:

1. threonine ammonia-lyase
Equation: L-Thr => 2OBUTA + NH3
Takes place in: cytosol
Catalyst: CCACVL1_12132, threonine deaminase activity (EC 4.3.1.19)
Where:
  L-Thr = L-threonine zwitterion
  2OBUTA = 2-oxobutanoate
Leads to: step 2

2. acetolactate synthase
Equation: 2OBUTA + PYR => 2-aceto-2-hydroxy-butyrate + CO2
Takes place in: cytosol
Catalyst: acetolactate synthase, acetolactate synthase activity (EC 2.2.1.6)
Where:
  PYR = pyruvate
  2-aceto-2-hydroxy-butyrate = (S)-2-acetyl-2-hydroxybutanoic acid
  acetolactate synthase = any of CCACVL1_24845, Homologues of Indole-3-pyruvic acid decarboxylase (LOC_OS07G49250.1), Homologues of tartronate-semialdehyde synthase
  Homologues of Indole-3-pyruvic acid decarboxylase (LOC_OS07G49250.1) = any of CCACVL1_11731, CCACVL1_10482, CCACVL1_22298
  Homologues of tartronate-semialdehyde synthase = any of CCACVL1_10482, CCACVL1_11731, CCACVL1_22298
Leads to: step 3

3. ketol-acid reductoisomerase
Equation: 2-aceto-2-hydroxy-butyrate + NADPH + H+ => 2,3-dihydroxy-3-methylvalerate + NADP+
Takes place in: cytosol
Catalyst: Homologues of ketol-acid reductoisomerase (LOC_OS05G49800.1), ketol-acid reductoisomerase activity (EC 1.1.1.86)
Where:
  2,3-dihydroxy-3-methylvalerate = (2R,3R)-2,3-dihydroxy-3-methylpentanoic acid
  Homologues of ketol-acid reductoisomerase (LOC_OS05G49800.1) = any of CCACVL1_15804, CCACVL1_04016
Leads to: step 4

4. dihydroxy-acid dehydratase
Equation: 2,3-dihydroxy-3-methylvalerate => 2-keto-3-methyl-valerate + H2O
Takes place in: cytosol
Catalyst: CCACVL1_28920, dihydroxy-acid dehydratase activity (EC 4.2.1.9)
Where:
  2-keto-3-methyl-valerate = (S)-3-methyl-2-oxovaleric acid
Leads to: step 5

5. branched-chain amino acid aminotransferase
Equation: 2-keto-3-methyl-valerate + L-Glu => L-Ile + 2OG
Takes place in: cytosol
Catalyst: Homologues of aminotransferase domain containing protein (LOC_OS05G48450.1), branched-chain-amino-acid:2-oxoglutarate transaminase activity (EC 2.6.1.42)
Where:
  L-Glu = L-glutamate(1-)
  L-Ile = L-isoleucine zwitterion
  2OG = 2-oxoglutarate(2-)
  Homologues of aminotransferase domain containing protein (LOC_OS05G48450.1) = any of CCACVL1_26577, CCACVL1_30169

Participating genes (10): CCACVL1_04016, CCACVL1_10482, CCACVL1_11731, CCACVL1_12132, CCACVL1_15804, CCACVL1_22298, CCACVL1_24845, CCACVL1_26577, CCACVL1_28920, CCACVL1_30169